Pentose phosphate pathway - Companilactobacillus zhachilii
KEGG pathway lzh00030
Organism: Companilactobacillus zhachilii (Prokaryotes > Bacteria > Bacilli > Companilactobacillus)
The steps and any description are KEGG's general ones. This genome's genes are matched to them by orthology.
Class: Metabolism > Carbohydrate metabolism

The pentose phosphate pathway is a process of glucose turnover that produces NADPH as reducing equivalents and pentoses as essential parts of nucleotides. There are two different phases in the pathway. One is irreversible oxidative phase in which glucose-6P is converted to ribulose-5P by oxidative decarboxylation, and NADPH is generated. The other is reversible non-oxidative phase in which phosphorylated sugars are interconverted to generate xylulose-5P, ribulose-5P, and ribose-5P. Phosphoribosyl pyrophosphate (PRPP) formed from ribose-5P is an activated compound used in the biosynthesis of histidine and purine/pyrimidine nucleotides. This pathway map also shows the Entner-Doudoroff pathway where 6-P-gluconate is dehydrated and then cleaved into pyruvate and glyceraldehyde-3P.

Pentose phosphate pathway, oxidative phase, glucose-6P => ribulose-5P (module M00006, complete in this genome):
(1) beta-D-Glucose 6-phosphate => D-Glucono-1,5-lactone 6-phosphate. beta-D-Glucose 6-phosphate + NADP+ <=> D-Glucono-1,5-lactone 6-phosphate + NADPH + H+ (R02736, EC 1.1.1.363, 1.1.1.49). Catalysed by glucose-6-phosphate 1-dehydrogenase: D1B17_03170. Alternatively: beta-D-Glucose 6-phosphate + NAD+ <=> D-Glucono-1,5-lactone 6-phosphate + NADH + H+ (R10907, EC 1.1.1.363). Catalysed by glucose-6-phosphate 1-dehydrogenase: D1B17_03170.
(2) D-Glucono-1,5-lactone 6-phosphate => 6-Phospho-D-gluconate. D-Glucono-1,5-lactone 6-phosphate + H2O <=> 6-Phospho-D-gluconate (R02035, EC 3.1.1.31). Catalysed by 6-phosphogluconolactonase: D1B17_09095.
(3) 6-Phospho-D-gluconate => D-Ribulose 5-phosphate. 6-Phospho-D-gluconate + NADP+ <=> D-Ribulose 5-phosphate + CO2 + NADPH + H+ (R01528, EC 1.1.1.44). Catalysed by 6-phosphogluconate dehydrogenase: gnd (D1B17_01600), gndA (D1B17_07895). Alternatively: 6-Phospho-D-gluconate + NAD+ <=> D-Ribulose 5-phosphate + CO2 + NADH + H+ (R10221, EC 1.1.1.343). Catalysed by 6-phosphogluconate dehydrogenase: gnd, gndA.

Pentose phosphate pathway (Pentose phosphate cycle) (module M00004, partly present):
(1) beta-D-Glucose 6-phosphate => D-Glucono-1,5-lactone 6-phosphate. Reaction R02736 (D1B17_03170), as in step 1 of module M00006. Alternatively: Reaction R10907 (D1B17_03170), as in step 1 of module M00006.
(2) D-Glucono-1,5-lactone 6-phosphate => 6-Phospho-D-gluconate. Reaction R02035 (D1B17_09095), as in step 2 of module M00006.
(3) 6-Phospho-D-gluconate => D-Ribulose 5-phosphate. Reaction R01528 (gnd, gndA), as in step 3 of module M00006. Alternatively: Reaction R10221 (gnd, gndA), as in step 3 of module M00006.
(4) D-Ribulose 5-phosphate <=> D-Xylulose 5-phosphate (R01529, EC 5.1.3.1). Catalysed by ribulose-phosphate 3-epimerase: rpe (D1B17_07630).
(5) From the product of step 3: D-Ribulose 5-phosphate <=> D-Ribose 5-phosphate. D-Ribose 5-phosphate <=> D-Ribulose 5-phosphate (R01056, EC 5.3.1.6). Catalysed by ribose 5-phosphate isomerase A: rpiA (D1B17_02845).
(6) D-Ribose 5-phosphate + D-Xylulose 5-phosphate <=> Sedoheptulose 7-phosphate + D-Glyceraldehyde 3-phosphate. Reaction R01641. No gene is listed for this step.
(7) Sedoheptulose 7-phosphate + D-Glyceraldehyde 3-phosphate <=> D-Erythrose 4-phosphate + D-Fructose 6-phosphate. Reaction R08575. No gene is listed for this step.
(8) D-Erythrose 4-phosphate + D-Xylulose 5-phosphate <=> D-Fructose 6-phosphate + D-Glyceraldehyde 3-phosphate. Reaction R01067. No gene is listed for this step.
(9) D-Fructose 6-phosphate <=> alpha-D-Glucose 6-phosphate. alpha-D-Glucose 6-phosphate <=> D-Fructose 6-phosphate (R13199, EC 5.3.1.9). Catalysed by glucose-6-phosphate isomerase: D1B17_04035.
(10) alpha-D-Glucose 6-phosphate <=> beta-D-Glucose 6-phosphate (R02739, EC 5.3.1.9). Catalysed by glucose-6-phosphate isomerase: D1B17_04035.

Formaldehyde assimilation, ribulose monophosphate pathway (module M00345, partly present):
(1) D-Ribulose 5-phosphate + Formaldehyde <=> D-arabino-Hex-3-ulose 6-phosphate. Reaction R05338. No gene is listed for this step.
(2) D-arabino-Hex-3-ulose 6-phosphate <=> D-Fructose 6-phosphate. Reaction R05339. No gene is listed for this step.
(3) D-Fructose 6-phosphate => D-Fructose 1,6-bisphosphate. ATP + D-Fructose 6-phosphate <=> ADP + D-Fructose 1,6-bisphosphate (R00756, EC 2.7.1.11). Catalysed by 6-phosphofructokinase 1: pfkA (D1B17_05630).
(4) D-Fructose 1,6-bisphosphate <=> D-Glyceraldehyde 3-phosphate. D-Fructose 1,6-bisphosphate <=> Glycerone phosphate + D-Glyceraldehyde 3-phosphate (R01068, EC 4.1.2.13). Catalysed by fructose-bisphosphate aldolase, class II: D1B17_00390, D1B17_00395, D1B17_00405, D1B17_00775, fba (D1B17_09690).

Further reactions:
- 2-Dehydro-3-deoxy-6-phospho-D-gluconate <=> D-Glyceraldehyde 3-phosphate + Pyruvate (R05605, EC 4.1.2.14). Catalysed by 2-dehydro-3-deoxyphosphogluconate aldolase / (4S)-4-hydroxy-2-oxoglutarate aldolase: eda (D1B17_00660).
- D-Ribose 5-phosphate <=> 5-Phospho-alpha-D-ribose 1-diphosphate. ATP + D-Ribose 5-phosphate <=> AMP + 5-Phospho-alpha-D-ribose 1-diphosphate (R01049, EC 2.7.6.1). Catalysed by ribose-phosphate pyrophosphokinase: D1B17_01520, D1B17_02100.
- 2-Dehydro-3-deoxy-D-gluconate => 2-Dehydro-3-deoxy-6-phospho-D-gluconate. ATP + 2-Dehydro-3-deoxy-D-gluconate <=> ADP + 2-Dehydro-3-deoxy-6-phospho-D-gluconate (R01541, EC 2.7.1.45). Catalysed by 2-dehydro-3-deoxygluconokinase: D1B17_00715, D1B17_00840.
- D-Xylulose 5-phosphate => D-Glyceraldehyde 3-phosphate. D-Xylulose 5-phosphate + Orthophosphate <=> Acetyl phosphate + D-Glyceraldehyde 3-phosphate + H2O (R01621, EC 4.1.2.9). Catalysed by xylulose-5-phosphate/fructose-6-phosphate phosphoketolase: D1B17_10975.
- D-Fructose 1,6-bisphosphate => D-Fructose 6-phosphate. D-Fructose 1,6-bisphosphate + H2O <=> D-Fructose 6-phosphate + Orthophosphate (R00762, EC 3.1.3.11). Catalysed by fructose-1,6-bisphosphatase III: D1B17_01150, D1B17_11185.
- alpha-D-Glucose 6-phosphate <=> beta-D-Fructose 6-phosphate (R02740, EC 5.3.1.9). Catalysed by glucose-6-phosphate isomerase: D1B17_04035.
- D-Gluconic acid => 6-Phospho-D-gluconate. ATP + D-Gluconic acid <=> ADP + 6-Phospho-D-gluconate (R01737, EC 2.7.1.12). Catalysed by gluconokinase: gntK (D1B17_04195).
- D-Ribose <=> D-Ribose 5-phosphate. ATP + D-Ribose <=> ADP + D-Ribose 5-phosphate (R01051, EC 2.7.1.15). Catalysed by ribokinase: rbsK (D1B17_09860).
- alpha-D-Ribose 1-phosphate <=> D-Ribose 5-phosphate (R01057, EC 5.4.2.2, 5.4.2.7). Catalysed by phosphoglucomutase: D1B17_08915; phosphopentomutase: D1B17_11700.
- beta-D-Glucose <=> D-Glucono-1,5-lactone. beta-D-Glucose + NAD+ <=> D-Glucono-1,5-lactone + NADH + H+ (R01520, EC 1.1.1.47). Catalysed by glucose 1-dehydrogenase: D1B17_01090.
- beta-D-Glucose <=> D-Glucono-1,5-lactone. beta-D-Glucose + NADP+ <=> D-Glucono-1,5-lactone + NADPH + H+ (R01521, EC 1.1.1.47). Catalysed by glucose 1-dehydrogenase: D1B17_01090.
- 2-Deoxy-D-ribose 1-phosphate <=> 2-Deoxy-D-ribose 5-phosphate (R02749, EC 5.4.2.7). Catalysed by phosphopentomutase: D1B17_11700.
- Deoxyribose <=> 2-Deoxy-D-ribose 5-phosphate. 2-Deoxy-D-ribose 5-phosphate + ADP <=> Deoxyribose + ATP (R02750, EC 2.7.1.15). Catalysed by ribokinase: rbsK.

Other genes on the map:
- D1B17_12480: ribose-5-phosphate isomerase

Modules complete in this genome:
- PRPP biosynthesis, ribose-5P => PRPP (M00005)
- Pentose phosphate pathway, oxidative phase, glucose-6P => ribulose-5P (M00006)
